Protein lipoylation via endogenous pathway in Actinomadura mexicana

Class: Protein modification. Proteins placed by automatic annotation (unreviewed entries).

Sub-pathway: protein N(6)-(lipoyl)lysine from octanoyl-[acyl-carrier-protein]
Step 1 of 2: lipoyl(octanoyl) transferase (EC 2.3.1.181). Genes: lipB (SAMN06265355_105398, A0A238YB78)
  octanoyl-[ACP] + L-lysyl-[protein] = N(6)-octanoyl-L-lysyl-[protein] + holo-[ACP] + H(+) [RHEA:17665]
Step 2 of 2: lipoyl synthase (EC 2.8.1.8). Genes: lipA (SAMN06265355_105400, A0A238YCC1)
  [[Fe-S] cluster scaffold protein carrying a second [4Fe-4S](2+) cluster] + N(6)-octanoyl-L-lysyl-[protein] + 2 oxidized [2Fe-2S]-[ferredoxin] + 2 S-adenosyl-L-methionine + 4 H(+) = [[Fe-S] cluster scaffold protein] + N(6)-[(R)-dihydrolipoyl]-L-lysyl-[protein] + 4 Fe(3+) + 2 hydrogen sulfide + 2 5'-deoxyadenosine + 2 L-methionine + 2 reduced [2Fe-2S]-[ferredoxin] [RHEA:16585]
